Pantothenate and CoA biosynthesis - Candida albicans
KEGG pathway cal00770
Organism: Candida albicans (Eukaryotes > Fungi > Ascomycetes > Pichiomycetes)
Projected from a reference pathway through KEGG orthologs, so not all of it need apply to this organism.
Class: Metabolism > Metabolism of cofactors and vitamins

[Coenzyme A biosynthesis, pantothenate => CoA (module M00120, complete in this genome)]
(1) Pantothenate => D-4'-Phosphopantothenate. ATP + Pantothenate <=> ADP + D-4'-Phosphopantothenate (R03018, EC 2.7.1.33). Catalysed by type II pantothenate kinase: CaO19.5577 (CAALFM_C602980CA).
(2) D-4'-Phosphopantothenate => (R)-4'-Phosphopantothenoyl-L-cysteine. ATP + D-4'-Phosphopantothenate + L-Cysteine <=> AMP + Diphosphate + (R)-4'-Phosphopantothenoyl-L-cysteine (R04230, EC 6.3.2.51). Catalysed by phosphopantothenate---cysteine ligase (ATP): CaO19.7357 (CAALFM_C305760WA).
(3) (R)-4'-Phosphopantothenoyl-L-cysteine => Pantetheine 4'-phosphate. (R)-4'-Phosphopantothenoyl-L-cysteine <=> Pantetheine 4'-phosphate + CO2 (R03269, EC 4.1.1.36). Catalysed by phosphopantothenoylcysteine decarboxylase: CaO19.3260 (CAALFM_CR00980CA).
(4) Pantetheine 4'-phosphate <=> Dephospho-CoA. ATP + Pantetheine 4'-phosphate <=> Diphosphate + Dephospho-CoA (R03035, EC 2.7.7.3). Catalysed by pantetheine-phosphate adenylyltransferase: CaO19.1776 (CAALFM_C210060CA).
(5) Dephospho-CoA => CoA. ATP + Dephospho-CoA <=> ADP + CoA (R00130, EC 2.7.1.24). Catalysed by dephospho-CoA kinase: CaO19.4005 (CAALFM_C505130CA).

[Pantothenate biosynthesis, 2-oxoisovalerate/spermine => pantothenate (module M00913, complete in this genome)]
(1) 3-Methyl-2-oxobutanoic acid => 2-Dehydropantoate. 5,10-Methylenetetrahydrofolate + 3-Methyl-2-oxobutanoic acid + H2O <=> Tetrahydrofolate + 2-Dehydropantoate (R01226, EC 2.1.2.11). Catalysed by 3-methyl-2-oxobutanoate hydroxymethyltransferase: CaO19.6057 (CAALFM_C100510WA).
(2) 2-Dehydropantoate <=> (R)-Pantoate. (R)-Pantoate + NADP+ <=> 2-Dehydropantoate + NADPH + H+ (R02472, EC 1.1.1.169). Catalysed by 2-dehydropantoate 2-reductase: CaO19.4006 (CAALFM_C505140WA).
(3) New starting compound: Spermine => 3-Aminopropanal. Spermine + Oxygen + H2O <=> Spermidine + 3-Aminopropanal + Hydrogen peroxide (R09076, EC 1.5.3.17). Catalysed by polyamine oxidase: CaO19.4589 (CAALFM_C402040WA), CBP1 (CAALFM_CR09270CA).
(4) 3-Aminopropanal => beta-Alanine. 3-Aminopropanal + NAD+ + H2O <=> beta-Alanine + NADH + H+ (R00904, EC 1.2.1.3). Catalysed by aldehyde dehydrogenase (NAD+): CaO19.6066 (CAALFM_C100410CA), ALD5 (CAALFM_C202970CA), CaO19.6518 (CAALFM_C702010CA), CaO19.6306 (CAALFM_CR04870CA).
(5) (R)-Pantoate + beta-Alanine => Pantothenate. ATP + (R)-Pantoate + beta-Alanine <=> AMP + Diphosphate + Pantothenate (R02473, EC 6.3.2.1). Catalysed by pantoate--beta-alanine ligase: PAN6 (CAALFM_CR02580WA).

[Further reactions]
  L-Valine <=> 3-Methyl-2-oxobutanoic acid. L-Valine + 2-Oxoglutarate <=> 3-Methyl-2-oxobutanoic acid + L-Glutamate (R01214, EC 2.6.1.42). Catalysed by branched-chain amino acid aminotransferase: BAT21 (CAALFM_C204230WA), BAT22 (CAALFM_C305590CA).
  CoA + Apo-[acyl-carrier protein] => Acyl-carrier protein + Adenosine 3',5'-bisphosphate. CoA + Apo-[acyl-carrier protein] <=> Adenosine 3',5'-bisphosphate + Acyl-carrier protein (R01625, EC 2.7.8.7, 2.7.8.-). Catalysed by holo-[acyl-carrier protein] synthase: PPT2 (CAALFM_C109480WA); 4'-phosphopantetheinyl transferase: LYS5 (CAALFM_CR04890WA).
  Pyruvate => (S)-2-Acetolactate. (S)-2-Acetolactate + CO2 <=> 2 Pyruvate (R00226, EC 2.2.1.6). Catalysed by acetolactate synthase I/II/III large subunit: ILV2 (CAALFM_C302320WA); acetolactate synthase I/III small subunit: ILV6 (CAALFM_C401370WA).
  (S)-2-Acetolactate => (R)-2,3-Dihydroxy-3-methylbutanoate. (R)-2,3-Dihydroxy-3-methylbutanoate + NADP+ <=> (S)-2-Acetolactate + NADPH + H+ (R04439, EC 1.1.1.86). Catalysed by ketol-acid reductoisomerase: ILV5 (CAALFM_C600870CA).
  (R)-2,3-Dihydroxy-3-methylbutanoate => 3-Methyl-2-oxobutanoic acid. (R)-2,3-Dihydroxy-3-methylbutanoate <=> 3-Methyl-2-oxobutanoic acid + H2O (R04441, EC 4.2.1.9). Catalysed by dihydroxy-acid dehydratase: ILV3 (CAALFM_C505410CA).
  Pantetheine => Pantetheine 4'-phosphate. ATP + Pantetheine <=> ADP + Pantetheine 4'-phosphate (R02971, EC 2.7.1.33). Catalysed by type II pantothenate kinase: CaO19.5577.
  N-((R)-Pantothenoyl)-L-cysteine => (R)-4'-Phosphopantothenoyl-L-cysteine. ATP + N-((R)-Pantothenoyl)-L-cysteine <=> ADP + (R)-4'-Phosphopantothenoyl-L-cysteine (R04391, EC 2.7.1.33). Catalysed by type II pantothenate kinase: CaO19.5577.

[Compounds on the reference map, across all species]
CoA; Pyruvate; L-Aspartate; Adenosine 3',5'-bisphosphate; L-Cysteine; beta-Alanine; Uracil; 3-Methyl-2-oxobutanoic acid; L-Valine; Acyl-carrier protein; 5,6-Dihydrouracil; (R)-Pantoate; Spermine; Pantetheine; Pantothenate; Dephospho-CoA; 2-Dehydropantoate; (R)-4-Dehydropantoate; (R)-3,3-Dimethylmalate; Pantetheine 4'-phosphate; 3-Ureidopropionate; D-4'-Phosphopantothenate; Apo-[acyl-carrier protein]; N-((R)-Pantothenoyl)-L-cysteine; (R)-2,3-Dihydroxy-3-methylbutanoate; (R)-4'-Phosphopantothenoyl-L-cysteine; 3-Aminopropanal; Pantothenol; (S)-2-Acetolactate; (R)-4-Phosphopantoate

[Modules complete in this genome]
  Valine/isoleucine biosynthesis, pyruvate => valine / 2-oxobutanoate => isoleucine (M00019)
  Coenzyme A biosynthesis, pantothenate => CoA (M00120)
  Pantothenate biosynthesis, 2-oxoisovalerate/spermine => pantothenate (M00913)

[Related pathways]
  Glycolysis / Gluconeogenesis; Pyrimidine metabolism; Alanine, aspartate and glutamate metabolism; Cysteine and methionine metabolism; Arginine and proline metabolism; beta-Alanine metabolism; Propanoate metabolism
